Gut microbiome atlas model msp_1353: Ubiquinone and other terpenoid-quinone biosynthesis
Organism: unclassified Clostridium (metagenomic species pangenome msp_1353)
7 reactions.
The model file names no subsystems; reactions are grouped by the subsystem or pathway that their identifiers have in BiGG, VMH, KEGG or MetaCyc, so a group may be only a fragment of its pathway.

1. 2-octaprenyl-6-hydroxyphenol methylase (rxn03395), EC 2.1.1.64
   S-Adenosyl-L-methionine + 2-Octaprenyl-6-hydroxyphenol -> S-Adenosyl-homocysteine + H+ + 2-Octaprenyl-6-methoxyphenol  (cytosol)

2. 3-demethylubiquinone-9 3-o-methyltransferase (rxn11946), EC 2.1.1.64
   S-Adenosyl-L-methionine + 2-Octaprenyl-3-methyl-5-hydroxy-6-methoxy-1,4-benzoquinone <-> S-Adenosyl-homocysteine + Ubiquinone-8  (cytosol)

3. S-adenosyl-L-methionine:3-polyprenylcatechol 1-O-methyltransferase (rxn14029), EC 2.1.1.-
   S-Adenosyl-L-methionine + 3-Polyprenylcatechol <-> S-Adenosyl-homocysteine + 2-Polyprenyl-6-methoxyphenol  (cytosol)

4. rxn03397, EC 2.1.1.-
   S-Adenosyl-L-methionine + 2-Octaprenyl-6-methoxy-1,4-benzoquinone -> S-Adenosyl-homocysteine + H+ + 2-Octaprenyl-3-methyl-6-methoxy-1,4-benzoquinone  (cytosol)

5. rxn04674, EC 2.1.1.-
   S-Adenosyl-L-methionine + Demethylphylloquinone -> S-Adenosyl-homocysteine + H+ + Vitamin K1  (cytosol)

6. s-adenosylmethione:2-demethylmenaquinol methyltransferase (rxn06831), EC 2.1.1.-
   S-Adenosyl-L-methionine + H+ + 2dmmq7 -> S-Adenosyl-homocysteine + mql7  (cytosol)

7. rxn07332, EC 2.1.1.-, 2.1.1.295
   S-Adenosyl-L-methionine + 2-Methyl-6-phytylquinol -> S-Adenosyl-homocysteine + H+ + 2,3-Dimethyl-5-phytylquinol  (cytosol)